7-cyano-7-deazaguanine biosynthesis in Candidatus Nitrosoglobus terrae

Class: Purine metabolism. Proteins placed by automatic annotation (unreviewed entries).

Member: 6-carboxytetrahydropterin synthase (EC 4.1.2.50). Genes: TAO_0727 (A0A1Q2SLX5)
  7,8-dihydroneopterin 3'-triphosphate + H2O = 6-carboxy-5,6,7,8-tetrahydropterin + triphosphate + acetaldehyde + 2 H(+) [RHEA:27966]
Member: 7-carboxy-7-deazaguanine synthase (EC 4.3.99.3). Genes: queE (TAO_0104, A0A1Q2SK27)
  6-carboxy-5,6,7,8-tetrahydropterin + H(+) = 7-carboxy-7-carbaguanine + NH4(+) [RHEA:27974]
Member: 7-cyano-7-deazaguanine synthase (EC 6.3.4.20). Genes: queC (TAO_0105, A0A1Q2SK04)
  7-carboxy-7-carbaguanine + NH4(+) + 2 ATP = 7-cyano-7-carbaguanine + 2 AMP + 2 diphosphate + 2 H(+) [RHEA:27982]
